Proteasomal Pup-dependent pathway in Corynebacterium stationis

Class: Protein degradation. Proteins placed by automatic annotation (unreviewed entries).

Other members. Genes: pup (AYJ05_05245, A0A0X8VH82), pafA (AYJ05_05250, A0A177IEK3)
